Organism: Paenibacillus pinisoli. Proteins placed by automatic annotation (unreviewed entries).

Member: 3-hydroxyacyl-CoA dehydrogenase (EC 1.1.1.35). Genes: D3P09_11520 (A0A3A6PI64)
  a (3S)-3-hydroxyacyl-CoA + NAD(+) = a 3-oxoacyl-CoA + NADH + H(+) [RHEA:22432]

Pathway: fatty acid beta-oxidation (lipid metabolism) in Paenibacillus pinisoli.
